A KEGG organism pathway
Organism: Sphingomonas naphthae (Prokaryotes > Bacteria > Alphaproteobacteria > Sphingomonas)
The steps and any description are KEGG's general ones. This genome's genes are matched to them by orthology.

## Reactions
Cyclohexanone => epsilon-Caprolactone. Cyclohexanone + Oxygen + NADPH + H+ <=> epsilon-Caprolactone + NADP+ + H2O (R02231, EC 1.14.13.22). Catalysed by cyclohexanone monooxygenase: PQ455_08140, PQ455_18135.
epsilon-Caprolactone => 6-Hydroxyhexanoic acid. epsilon-Caprolactone + H2O <=> 6-Hydroxyhexanoic acid (R03751, EC 3.1.1.17). Catalysed by gluconolactonase: PQ455_08175.
Adipyl-CoA => 5-Carboxy-2-pentenoyl-CoA. Adipyl-CoA + FAD <=> 5-Carboxy-2-pentenoyl-CoA + FADH2 (R06943, EC 1.3.99.-). Catalysed by acyl-CoA dehydrogenase: PQ455_00665.
5-Carboxy-2-pentenoyl-CoA => (3S)-3-Hydroxyadipyl-CoA. 5-Carboxy-2-pentenoyl-CoA + H2O <=> (3S)-3-Hydroxyadipyl-CoA (R06942, EC 4.2.1.17). Catalysed by enoyl-CoA hydratase: PQ455_09220.

The pathway described above: Caprolactam degradation - Sphingomonas naphthae
KEGG pathway snap00930
Class: Metabolism > Xenobiotics biodegradation and metabolism
